NAD biosynthesis in Massilistercora timonensis Marseille-P3756

Genome GCF_900312975.1 (Clostridia); 6 of 9 orthologous groups present.

- NadB, Aspartate oxidase (COG0029; EC 1.4.3.16): C9996_RS12080 (WP_106790174.1, 533 aa)
  L-aspartate + O2 = iminosuccinate + H2O2
- PncB, Nicotinate phosphoribosyltransferase (COG1488; EC 6.3.4.21): C9996_RS04565 (WP_106788938.1, 485 aa)
  5-phospho-alpha-D-ribose 1-diphosphate + nicotinate + ATP + H2O = nicotinate beta-D-ribonucleotide + ADP + phosphate + diphosphate
- NadD, Nicotinate mononucleotide adenylyltransferase (COG1057; EC 2.7.7.18): C9996_RS00405 (WP_106788158.1, 204 aa)
  nicotinate beta-D-ribonucleotide + ATP + H(+) = deamido-NAD(+) + diphosphate
- NadE, NAD+ synthase (COG0171; EC 6.3.1.5): C9996_RS13205 (WP_106790374.1, 636 aa)
  deamido-NAD(+) + NH4(+) + ATP = AMP + diphosphate + NAD(+) + H(+)
- NadR, Nicotinamide mononucleotide adenylyltransferase (COG1056; EC 2.7.7.1): C9996_RS10190 (WP_106789844.1, 202 aa)
  beta-nicotinamide D-ribonucleotide + ATP + H(+) = diphosphate + NAD(+)
- PncC, Nicotinamide mononucleotide deamidase (COG1546; EC 3.5.1.42): C9996_RS01895 (WP_106788518.1, 419 aa)
  beta-nicotinamide D-ribonucleotide + H2O = nicotinate beta-D-ribonucleotide + NH4(+)
Not found in this genome: NadA (COG0379), NadC (COG0157), NadR3 (COG3172)
